Organism: Azonexus fungiphilus. Proteins placed by automatic annotation (unreviewed entries).

Sub-pathway: L-glutamate 5-semialdehyde from L-glutamate
Step 1 of 2: glutamate 5-kinase (EC 2.7.2.11). Genes: proB (DFR40_2816, A0A495VLZ3)
  L-glutamate + ATP = L-glutamyl 5-phosphate + ADP [RHEA:14877]
Step 2 of 2: glutamate-5-semialdehyde dehydrogenase (EC 1.2.1.41). Genes: proA (DFR40_1489, A0A495WD32)
  L-glutamate 5-semialdehyde + phosphate + NADP(+) = L-glutamyl 5-phosphate + NADPH + H(+) [RHEA:19541]

Sub-pathway: L-proline from L-glutamate 5-semialdehyde
Step 1 of 1: pyrroline-5-carboxylate reductase (EC 1.5.1.2). Genes: proC (DFR40_0393, A0A495WLI8), proC (DFR40_0081, A0A495WMT7)
  L-proline + NAD(+) = (S)-1-pyrroline-5-carboxylate + NADH + 2 H(+) [RHEA:14105]
  L-proline + NADP(+) = (S)-1-pyrroline-5-carboxylate + NADPH + 2 H(+) [RHEA:14109]

Pathway: L-proline biosynthesis (amino-acid biosynthesis) in Azonexus fungiphilus.
